Riboflavin biosynthesis in Alicyclobacillus sacchari

Class: Cofactor biosynthesis. Proteins placed by automatic annotation (unreviewed entries).

Sub-pathway: 2-hydroxy-3-oxobutyl phosphate from D-ribulose 5-phosphate
Step 1 of 1: 3,4-dihydroxy-2-butanone-4-phosphate synthase (EC 4.1.99.12); GTP cyclohydrolase II (EC 3.5.4.25). Genes: ribBA (C7445_104137, A0A4R8LS94)
  D-ribulose 5-phosphate = (2S)-2-hydroxy-3-oxobutyl phosphate + formate + H(+) [RHEA:18457]
  GTP + 4 H2O = 2,5-diamino-6-hydroxy-4-(5-phosphoribosylamino)-pyrimidine + formate + 2 phosphate + 3 H(+) [RHEA:23704]

Sub-pathway: 5-amino-6-(D-ribitylamino)uracil from GTP
Step 2 of 4: diaminohydroxyphosphoribosylaminopyrimidine deaminase (EC 3.5.4.26); 5-amino-6-(5-phosphoribosylamino)uracil reductase (EC 1.1.1.193). Genes: C7445_104139 (A0A4R8LSE6)
  2,5-diamino-6-hydroxy-4-(5-phosphoribosylamino)-pyrimidine + H2O + H(+) = 5-amino-6-(5-phospho-D-ribosylamino)uracil + NH4(+) [RHEA:21868]
  5-amino-6-(5-phospho-D-ribitylamino)uracil + NADP(+) = 5-amino-6-(5-phospho-D-ribosylamino)uracil + NADPH + H(+) [RHEA:17845]

Sub-pathway: riboflavin from 2-hydroxy-3-oxobutyl phosphate and 5-amino-6-(D-ribitylamino)uracil
Step 1 of 2: 6,7-dimethyl-8-ribityllumazine synthase (EC 2.5.1.78). Genes: ribH (C7445_104136, A0A4R8LQ64)
  (2S)-2-hydroxy-3-oxobutyl phosphate + 5-amino-6-(D-ribitylamino)uracil = 6,7-dimethyl-8-(1-D-ribityl)lumazine + phosphate + 2 H2O + H(+) [RHEA:26152]
